Organism: Porphyromonas catoniae ATCC 51270. Proteins placed by automatic annotation (unreviewed entries).

Member: beta-ketoacyl-[acyl-carrier-protein] synthase III (EC 2.3.1.180). Genes: fabH (HMPREF0636_0716, Z4WTC4)
  malonyl-[ACP] + acetyl-CoA + H(+) = 3-oxobutanoyl-[ACP] + CO2 + CoA [RHEA:12080]
Member: 3-oxoacyl-[acyl-carrier-protein] reductase (EC 1.1.1.100). Genes: fabG (HMPREF0636_0509, Z4WPH6)
  a (3R)-hydroxyacyl-[ACP] + NADP(+) = a 3-oxoacyl-[ACP] + NADPH + H(+) [RHEA:17397]
Member: beta-ketoacyl-[acyl-carrier-protein] synthase I (EC 2.3.1.41); beta-ketoacyl-[acyl-carrier-protein] synthase II (EC 2.3.1.179). Genes: fabF (HMPREF0636_1485, Z4WWQ2)
  a fatty acyl-[ACP] + malonyl-[ACP] + H(+) = a 3-oxoacyl-[ACP] + holo-[ACP] + CO2 [RHEA:22836]
  (9Z)-hexadecenoyl-[ACP] + malonyl-[ACP] + H(+) = 3-oxo-(11Z)-octadecenoyl-[ACP] + holo-[ACP] + CO2 [RHEA:55040]
Other members. Genes: acpP (HMPREF0636_1484, Z4WSU1)

Pathway: fatty acid biosynthesis (lipid metabolism) in Porphyromonas catoniae ATCC 51270.
